MapMan bin: Photosynthesis > photophosphorylation > chlororespiration > NADH dehydrogenase-like (NDH) complex > subcomplex A > component NdhJ
Species: Setaria italica
Database: MapMan bin assignment (PLAZA 5.0)
Identifier: 1.1.8.1.2.3
Parent bin: Photosynthesis > photophosphorylation > chlororespiration > NADH dehydrogenase-like (NDH) complex > subcomplex A

Genes assigned to this bin (1):
- Seita.J010000
